EMBL GEMs Thermovirga lienii DSM 17291: Pentose phosphate pathway
Organism: Thermovirga lienii DSM 17291
7 reactions and 7 genes.
The model file names no subsystems; reactions are grouped by the subsystem or pathway that their identifiers have in BiGG, VMH, KEGG or MetaCyc, so a group may be only a fragment of its pathway.

1. Ribose-5-phosphate isomerase (RPI), EC 5.3.1.6
   Alpha-D-Ribose 5-phosphate <=> D-Ribulose 5-phosphate  (cytosol)
   Genes: WP_014162542.1

2. Ribulose 5-phosphate 3-epimerase (RPE), EC 5.1.3.1
   D-Ribulose 5-phosphate <=> D-Xylulose 5-phosphate  (cytosol)
   Genes: WP_014162999.1

3. Transketolase (TKT1), EC 2.2.1.1
   Alpha-D-Ribose 5-phosphate + D-Xylulose 5-phosphate <=> Glyceraldehyde 3-phosphate + Sedoheptulose 7-phosphate  (cytosol)
   Genes: WP_014163428.1 or (WP_014163612.1 and WP_014163613.1)

4. Transaldolase (TALA), EC 2.2.1.2
   Glyceraldehyde 3-phosphate + Sedoheptulose 7-phosphate <=> D-Erythrose 4-phosphate + D-Fructose 6-phosphate  (cytosol)
   Genes: WP_014162733.1

5. Sedoheptulose 1,7-bisphosphate D-glyceraldehyde-3-phosphate-lyase (FBA3), EC 4.1.2.13
   Sedoheptulose 1,7-bisphosphate <=> Dihydroxyacetone phosphate + D-Erythrose 4-phosphate  (cytosol)

6. Transketolase (TKT2), EC 2.2.1.1
   D-Erythrose 4-phosphate + D-Xylulose 5-phosphate <=> D-Fructose 6-phosphate + Glyceraldehyde 3-phosphate  (cytosol)
   Genes: WP_014163428.1 or (WP_014163612.1 and WP_014163613.1)

7. Phosphofructokinase (s7p) (PFK_3), EC 2.7.1.11
   ATP + Sedoheptulose 7-phosphate => ADP + H+ + Sedoheptulose 1,7-bisphosphate  (cytosol)
   Genes: WP_014162729.1

Genes: WP_014162729.1, WP_014162999.1, WP_014162542.1, WP_014162733.1, WP_014163428.1, WP_014163612.1, WP_014163613.1